Mureine biosynthesis in Mycoavidus cysteinexigens B1EB

Genome GCF_003966915.1 (Betaproteobacteria); 11 of 11 orthologous groups present.

- MurA, UDP-N-acetylglucosamine enolpyruvyl transferase (COG0766; EC 2.5.1.7): MCB1EB_RS01505 (WP_045363401.1, 428 aa)
  phosphoenolpyruvate + UDP-N-acetyl-alpha-D-glucosamine = UDP-N-acetyl-3-O-(1-carboxyvinyl)-alpha-D-glucosamine + phosphate
- MurB, UDP-N-acetylmuramate dehydrogenase (COG0812; 1.3.1.98): MCB1EB_RS11040 (WP_045364261.1, 341 aa)
  UDP-N-acetyl-alpha-D-muramate + NADP(+) = UDP-N-acetyl-3-O-(1-carboxyvinyl)-alpha-D-glucosamine + NADPH + H(+)
- MurC, UDP-N-acetylmuramate-alanine ligase (COG0773; EC 6.3.2.8): MCB1EB_RS09630 (WP_045364802.1, 471 aa), MCB1EB_RS10450 (WP_045364494.1, 468 aa)
  UDP-N-acetyl-alpha-D-muramate + L-alanine + ATP = UDP-N-acetyl-alpha-D-muramoyl-L-alanine + ADP + phosphate + H(+)
- MurD, UDP-N-acetylmuramoylalanine-D-glutamate ligase (COG0771; EC 6.3.2.9): MCB1EB_RS10465 (WP_045364491.1, 513 aa)
  UDP-N-acetyl-alpha-D-muramoyl-L-alanine + D-glutamate + ATP = UDP-N-acetyl-alpha-D-muramoyl-L-alanyl-D-glutamate + ADP + phosphate + H(+)
- MurE, UDP-N-acetylmuramyl tripeptide synthase (COG0769; EC 6.3.2.13): MCB1EB_RS10480 (WP_126354062.1, 507 aa)
  UDP-N-acetyl-alpha-D-muramoyl-L-alanyl-D-glutamate + meso-2,6-diaminopimelate + ATP = UDP-N-acetyl-alpha-D-muramoyl-L-alanyl-gamma-D-glutamyl-meso-2,6-diaminopimelate + ADP + phosphate + H(+)
- MurF, UDP-N-acetylmuramyl pentapeptide synthase (COG0770; EC 6.3.2.10): MCB1EB_RS10475 (WP_045364485.1, 464 aa)
  UDP-N-acetyl-alpha-D-muramoyl-L-alanyl-gamma-D-glutamyl-L-lysine + D-alanyl-D-alanine + ATP = UDP-N-acetyl-alpha-D-muramoyl-L-alanyl-gamma-D-glutamyl-L-lysyl-D-alanyl-D-alanine + ADP + phosphate + H(+)
- Rfe, UDP-N-acetylmuramyl pentapeptide phosphotransferase/UDP-N-acetylglucosamine-1-phosphate transferase (COG0472; EC 2.7.8.13): MCB1EB_RS09145 (WP_045364961.1, 333 aa), MCB1EB_RS10470 (WP_045364488.1, 389 aa)
  UDP-N-acetyl-alpha-D-muramoyl-L-alanyl-gamma-D-glutamyl-L-lysyl-D-alanyl-D-alanine + di-trans,octa-cis-undecaprenyl phosphate = Mur2Ac(oyl-L-Ala-gamma-D-Glu-L-Lys-D-Ala-D-Ala)-di-trans,octa-cis-undecaprenyl diphosphate + UMP
- MurG, UDP-N-acetylglucosamine:LPS N-acetylglucosamine transferase (COG0707; EC 2.4.1.227): MCB1EB_RS10455 (WP_026921487.1, 365 aa)
  Mur2Ac(oyl-L-Ala-gamma-D-Glu-L-Lys-D-Ala-D-Ala)-di-trans,octa-cis-undecaprenyl diphosphate + UDP-N-acetyl-alpha-D-glucosamine = beta-D-GlcNAc-(1->4)-Mur2Ac(oyl-L-Ala-gamma-D-Glu-L-Lys-D-Ala-D-Ala)-di-trans,octa-cis-undecaprenyl diphosphate + UDP + H(+)
- MurI, Glutamate racemase (COG0796; EC 5.1.1.3): MCB1EB_RS03535 (WP_045362949.1, 279 aa)
  L-glutamate = D-glutamate
- DdlA, D-alanine-D-alanine ligase (COG1181; EC 6.3.2.4): MCB1EB_RS10445 (WP_045364497.1, 309 aa)
  2 D-alanine + ATP = D-alanyl-D-alanine + ADP + phosphate + H(+)
- Alr, Alanine racemase (COG0787; EC 5.1.1.1): MCB1EB_RS04910 (WP_045362507.1, 356 aa)
  L-alanine = D-alanine
